NADH dehydrogenase in Crossiella CA-258035

Genome GCF_030064675.1 (Actinomycetota); 14 of 15 orthologous groups present.

- NuoB, NADH:ubiquinone oxidoreductase 20 kD subunit (chain B) or related Fe-S oxidoreductase (COG0377; EC 7.1.1.2): N8J89_RS38760 (WP_283661841.1, 138 aa), N8J89_RS38875 (WP_283661858.1, 183 aa)
- NuoD, NADH:ubiquinone oxidoreductase 49 kD subunit (chain D) (COG0649; EC 7.1.1.2): N8J89_RS01795 (WP_283662622.1, 380 aa), N8J89_RS38865 (WP_283661857.1, 467 aa)
- NuoK, NADH:ubiquinone oxidoreductase subunit 11 or 4L (chain K) (COG0713; EC 7.1.1.2): N8J89_RS38830 (WP_283661852.1, 99 aa)
- NuoA, NADH:ubiquinone oxidoreductase subunit 3 (chain A) (COG0838; EC 7.1.1.2): N8J89_RS38880 (WP_283661859.1, 121 aa)
- NuoJ, NADH:ubiquinone oxidoreductase subunit 6 (chain J) (COG0839; EC 7.1.1.2): N8J89_RS38835 (WP_283666355.1, 287 aa)
- NuoC, NADH:ubiquinone oxidoreductase 27 kD subunit (chain C) (COG0852; EC 7.1.1.2): N8J89_RS38755 (WP_283661840.1, 193 aa), N8J89_RS38870 (WP_252480665.1, 232 aa)
- NuoH, NADH:ubiquinone oxidoreductase subunit 1 (chain H) (COG1005; EC 7.1.1.2): N8J89_RS38845 (WP_283661853.1, 443 aa)
- NuoN, NADH:ubiquinone oxidoreductase subunit 2 (chain N) (COG1007; EC 7.1.1.2): N8J89_RS38815 (WP_283666354.1, 519 aa)
- NuoM, NADH:ubiquinone oxidoreductase subunit 4 (chain M) (COG1008; EC 7.1.1.2): N8J89_RS38820 (WP_283661850.1, 524 aa)
- NuoL, Membrane H+-translocase/NADH:ubiquinone oxidoreductase subunit 5 (chain L)/Multisubunit Na+/H+ antiporter, MnhA subunit (COG1009; EC 7.1.1.2): N8J89_RS38825 (WP_283661851.1, 653 aa)
- NuoG, NADH dehydrogenase/NADH:ubiquinone oxidoreductase 75 kD subunit (chain G) (COG1034; EC 7.1.1.2): N8J89_RS38850 (WP_283661854.1, 813 aa)
- NuoI, Formate hydrogenlyase subunit 6/NADH:ubiquinone oxidoreductase 23 kD subunit (chain I) (COG1143; EC 7.1.1.2): N8J89_RS38750 (WP_283661839.1, 150 aa), N8J89_RS38840 (WP_252480492.1, 179 aa)
- NuoF, NADH:ubiquinone oxidoreductase, NADH-binding 51 kD subunit (chain F) (COG1894; EC 7.1.1.2): N8J89_RS14695 (WP_283664902.1, 461 aa), N8J89_RS30520 (WP_283660447.1, 517 aa), N8J89_RS38855 (WP_283661855.1, 431 aa)
- NuoE, NADH:ubiquinone oxidoreductase 24 kD subunit (chain E) (COG1905; EC 7.1.1.2): N8J89_RS14695 (WP_283664902.1, 461 aa), N8J89_RS30515 (WP_283660446.1, 161 aa), N8J89_RS38860 (WP_283661856.1, 240 aa)
Not found in this genome: NDUFA12 (COG3761)
